Phosphatidylinositol signaling pathway in Bactrocera dorsalis

Class: Signal transduction. Proteins placed by automatic annotation (unreviewed entries).

Other members. Genes: LOC105222773 (A0A6I9UVW1)
